Organism: Congregibacter litoralis KT71. Proteins placed by automatic annotation (unreviewed entries).

Sub-pathway: L-tryptophan from chorismate
Step 1 of 5: anthranilate synthase (EC 4.1.3.27). Genes: trpE (KT71_02162, A4A6U4)
  chorismate + L-glutamine = anthranilate + pyruvate + L-glutamate + H(+) [RHEA:21732]
Step 2 of 5: anthranilate phosphoribosyltransferase (EC 2.4.2.18). Genes: trpD (KT71_02152, A4A6U2)
  N-(5-phospho-beta-D-ribosyl)anthranilate + diphosphate = 5-phospho-alpha-D-ribose 1-diphosphate + anthranilate [RHEA:11768]
Step 3 of 5: phosphoribosylanthranilate isomerase (EC 5.3.1.24). Genes: trpF (KT71_002182, V7HS81)
  N-(5-phospho-beta-D-ribosyl)anthranilate = 1-(2-carboxyphenylamino)-1-deoxy-D-ribulose 5-phosphate [RHEA:21540]
Step 4 of 5: indole-3-glycerol-phosphate synthase (EC 4.1.1.48). Genes: trpC (KT71_02147, A4A6U1)
  1-(2-carboxyphenylamino)-1-deoxy-D-ribulose 5-phosphate + H(+) = (1S,2R)-1-C-(indol-3-yl)glycerol 3-phosphate + CO2 + H2O [RHEA:23476]
Step 5 of 5: tryptophan synthase (EC 4.2.1.20). Genes: trpB (KT71_14779, A4A844), trpA (KT71_14784, A4A845)
  (1S,2R)-1-C-(indol-3-yl)glycerol 3-phosphate + L-serine = D-glyceraldehyde 3-phosphate + L-tryptophan + H2O [RHEA:10532]

Pathway: L-tryptophan biosynthesis (amino-acid biosynthesis) in Congregibacter litoralis KT71.
